# Protein biosynthesis > ribosome biogenesis > small ribosomal subunit (SSU) > SSU proteome > component uS8

Organism: Zea mays
Source: MapMan bin assignment (MapMan store resource 537)

Genes assigned to this bin (6):
LOC100217251, LOC100280177, LOC100280584, LOC100285614, LOC103632212, LOC103638773

Identifier: 17.1.3.1.11
Parent bin: Protein biosynthesis > ribosome biogenesis > small ribosomal subunit (SSU) > SSU proteome
